EMBL GEMs Brevundimonas vesicularis FDAARGOS 289: Glycolysis / Gluconeogenesis
Organism: Brevundimonas vesicularis FDAARGOS 289
17 reactions and 17 genes.
The model file names no subsystems; reactions are grouped by the subsystem or pathway that their identifiers have in BiGG, VMH, KEGG or MetaCyc, so a group may be only a fragment of its pathway.

- Ethanol + NADP+ ⇌ Acetaldehyde + H+ + NADPH in the cytosol. Alcohol dehydrogenase (ethanol, NADP) (EC 1.1.1.1, 1.1.1.184, 1.1.1.2), encoded by CEP68_RS28635 [WP_055754012_1] or CEP68_RS26440 [WP_066625144_1] or CEP68_RS32445 [WP_088582806_1].
- D-Glycerate 2-phosphate ⇌ H2O + Phosphoenolpyruvate in the cytosol. Enolase (EC 4.2.1.11), encoded by eno [WP_066624765_1].
- ADP + H+ + Phosphoenolpyruvate → ATP + Pyruvate in the cytosol. Pyruvate kinase (EC 2.7.1.40), encoded by pyk [WP_055753148_1] or fabF [WP_066625792_1].
- D-Fructose 1,6-bisphosphate ⇌ Dihydroxyacetone phosphate + Glyceraldehyde 3-phosphate in the cytosol. Fructose-bisphosphate aldolase (EC 4.1.2.13), encoded by fba [WP_055803694_1].
- Dihydroxyacetone phosphate ⇌ Glyceraldehyde 3-phosphate in the cytosol. Triose-phosphate isomerase (EC 5.3.1.1), encoded by CEP68_RS29130 [WP_066624215_1] or tpiA [WP_066627685_1].
- Glyceraldehyde 3-phosphate + NAD+ + Phosphate ⇌ 3-Phospho-D-glyceroyl phosphate + H+ + NADH in the cytosol. Glyceraldehyde-3-phosphate dehydrogenase (EC 1.2.1.59), encoded by gap [WP_024350811_1] or gap [WP_066624220_1].
- 3-Phospho-D-glyceroyl phosphate + H+ + NADPH → Glyceraldehyde 3-phosphate + NADP+ + Phosphate in the cytosol. Glyceraldehyde-3-phosphate dehydrogenase (NAD(P)+) (phosphorylating) (EC 1.2.1.59), encoded by gap [WP_024350811_1].
- 3-Phospho-D-glycerate + ATP ⇌ 3-Phospho-D-glyceroyl phosphate + ADP in the cytosol. Phosphoglycerate kinase (EC 2.7.2.3), encoded by CEP68_RS29130 [WP_066624215_1].
- D-Fructose 1,6-bisphosphate + H2O → D-Fructose 6-phosphate + Phosphate in the cytosol. Fructose-bisphosphatase (EC 3.1.3.11), encoded by CEP68_RS30220 [WP_066628512_1].
- Beta D glucose 6 phosphate ⇌ D-Fructose 6-phosphate in the cytosol. Glucose 6 phosphate isomerase (EC 5.3.1.9), encoded by pgi [WP_066625427_1].
- D-Glucose 6-phosphate ⇌ D-Fructose 6-phosphate in the cytosol. Glucose-6-phosphate isomerase (EC 5.3.1.9), encoded by pgi [WP_066625427_1].
- ATP + D-Glucose → ADP + D-Glucose 6-phosphate + H+ in the cytosol. Hexokinase (D-glucose:ATP) (EC 2.7.1.2), encoded by glk [WP_066623911_1].
- GTP + Oxaloacetate → CO2 + GDP + Phosphoenolpyruvate in the cytosol. PEPCK re (EC 4.1.1.32), encoded by WP_084375224.1.
- D-Glycerate 2-phosphate ⇌ 3-Phospho-D-glycerate in the cytosol. Phosphoglycerate mutase (EC 5.4.2.12), encoded by WP_035450011.1 or gpmA [WP_066628666_1].
- Glycogen + Phosphate → D-Glucose 1-phosphate in the cytosol. Glycogen phosphorylase, no gene assigned.
- ATP + D-Glucose 1-phosphate + H+ → ADPglucose + Diphosphate in the cytosol. Glucose-1-phosphate adenylyltransferase (EC 2.7.7.27), encoded by galU [WP_088582646_1].
- ADPglucose → ADP + Glycogen + H+ in the cytosol. Glycogen synthase (ADPGlc) (EC 2.4.1.21), no gene assigned.

Genes: CEP68_RS28635, CEP68_RS26440, CEP68_RS32445, eno, fba, CEP68_RS30220, pgi, gap, galU, glk, WP_084375224.1, CEP68_RS29130, WP_035450011.1, gpmA, pyk, fabF, tpiA